Formation of RNA Pol II elongation complex

Organism: Canis familiaris
Source: Reactome R-CFA-112382; GO: transcription elongation by RNA polymerase II (GO:0006368)

Inferred computationally, by protein orthology, from the curated human pathway; names of forms and residue numbers follow that pathway's proteins.

Evidence (PubMed): 12676794

Part of: RNA Polymerase II Transcription Elongation

Steps in order:

Step 1. Hyperphosphorylation (Ser2) of RNA Pol II CTD by P-TEFb complex
EAF2 + DSIF:NELF:early elongation complex + ELL (ISYNA1) + 11 ATP + P-TEFb complex + MLLT1 + AFF4 + MLLT3 + EAF1 -> Cap Binding Complex (CBC) + 11 ADP + Early elongation complex with hyperphosphorylated Pol II CTD
Compartment: nucleoplasm
Catalyst: P-TEFb complex, protein serine/threonine kinase activity (active unit: CDK9) (EC 2.7.11.-)
Where:
  DSIF:NELF:early elongation complex = complex of RNA Pol II (hypophosphorylated) complex bound to DSIF protein, NELF complex
  RNA Pol II (hypophosphorylated) complex bound to DSIF protein = complex of DSIF complex, RNA Pol II (hypophosphorylated):capped pre-mRNA complex
  DSIF complex = complex of p-SUPT5H, SUPT4H1
  p-SUPT5H: with phosphorylated residue
  RNA Pol II (hypophosphorylated):capped pre-mRNA complex = complex of Cap Binding Complex (CBC), RNA Polymerase II holoenzyme complex (hypophosphorylated):TFIIF complex, capped pre-mRNA, CTDP1
  Cap Binding Complex (CBC) = complex of A0A8I3PC57, NCBP1
  RNA Polymerase II holoenzyme complex (hypophosphorylated):TFIIF complex = complex of POLR2L, TFIIF, POLR2E, POLR2I, phospho-POLR2A {O-phospho-L-serine at 1843, O-phospho-L-serine at 1850, O-phospho-L-serine at 1857, O-phospho-L-serine at 1864, O-phospho-L-serine at 1871, O-phospho-L-serine at 1878, O-phospho-L-serine at 1892, O-phospho-L-serine at 1899, O-phospho-L-serine at 1906, O-phospho-L-serine at 1913, O-phospho-L-serine at 1920, O-phospho-L-serine at 1927, O-phospho-L-serine at 1934}, A0A8I3MSU0, POLR2H, POLR2G, POLR2C, POLR2J, POLR2D, POLR2B, Ghost homologue of POLR2F
  TFIIF = complex of GTF2F2, GTF2F1
  NELF complex = complex of NELFCD, NELFE, NELFA, NELFB
  P-TEFb complex = complex of CDK9, CCNT1,CCNT2,CCNK
  CCNT1,CCNT2,CCNK = any of CCNK, CCNT1, CCNT2
  Early elongation complex with hyperphosphorylated Pol II CTD = complex of EAF2, ELL (ISYNA1), DSIF complex, template:capped transcript hybrid, P-TEFb complex, MLLT1, AFF4, MLLT3, NELF complex, EAF1, CTDP1, RNA Polymerase II holoenzyme complex (hyperphosphorylated):TFIIF complex
  RNA Polymerase II holoenzyme complex (hyperphosphorylated):TFIIF complex = complex of TFIIF, RNA Polymerase II holoenzyme complex (hyperphosphorylated)
  RNA Polymerase II holoenzyme complex (hyperphosphorylated) = complex of POLR2L, A0A8I3MSU0, POLR2H, POLR2G, POLR2C, POLR2J, POLR2E, POLR2I, POLR2D, phospho-POLR2A {O-phospho-L-serine at 1843, O-phospho-L-serine at 1847, O-phospho-L-serine at 1850, O-phospho-L-serine at 1857, O-phospho-L-serine at 1861, O-phospho-L-serine at 1864, O-phospho-L-serine at 1868, O-phospho-L-serine at 1871, O-phospho-L-serine at 1875, O-phospho-L-serine at 1878, O-phospho-L-serine at 1882, O-phospho-L-serine at 1889, O-phospho-L-serine at 1892, O-phospho-L-serine at 1896, O-phospho-L-serine at 1899, O-phospho-L-serine at 1906, O-phospho-L-serine at 1910, O-phospho-L-serine at 1913, O-phospho-L-serine at 1917, O-phospho-L-serine at 1920, O-phospho-L-serine at 1924, O-phospho-L-serine at 1927, O-phospho-L-serine at 1931, O-phospho-L-serine at 1934}, POLR2B, Ghost homologue of POLR2F
Evidence (PubMed): 20159561, 9857195, 10733565
Follows, from another pathway: Formation of P-TEFb complex (in RNA Polymerase II Pre-transcription Events); Formation of DSIF:NELF:early elongation complex (in Formation of the Early Elongation Complex)
Next: step 2

Step 2. Recruitment of elongation factors to form elongation complex
PAF1C + TFIIH + SUPT6H + Elongin Complex + IWS1 + TCEA1 + FACT complex + Early elongation complex with hyperphosphorylated Pol II CTD -> Elongation complex
Compartment: nucleoplasm
Where:
  PAF1C = complex of LEO1, CTR9, Ghost homologue of RTF1, CDC73, PAF1, SKIC8
  TFIIH = complex of LOC478089, GTF2H5, GTF2H4, ERCC2, ERCC3, GTF2H1, GTF2H3, CAK
  CAK = complex of Ghost homologue of CDK7, CCNH, MNAT1
  Elongin Complex = complex of Elongin B:C complex, ELOA
  Elongin B:C complex = complex of ELOB, ELOC
  FACT complex = complex of SUPT16H, SSRP1
  Elongation complex = complex of PAF1C, TFIIH, SUPT6H, Elongin Complex, IWS1, TCEA1, FACT complex, Early elongation complex with hyperphosphorylated Pol II CTD
Evidence (PubMed): 17234882, 12676794, 26659056, 19952111
Follows, from another pathway: Formation of FACT complex (in RNA Polymerase II Pre-transcription Events); Formation of Elongin complex (in RNA Polymerase II Pre-transcription Events)
Leads on, in another pathway, to: Addition of nucleotides leads to transcript elongation (in RNA Polymerase II Transcription Elongation)

Genes (54): A0A8I3MSU0, A0A8I3PC57, AFF4, CCNH, CCNK, CCNT1, CCNT2, CDC73, CDK9, CTDP1, CTR9, EAF1, EAF2, ELOA, ELOB, ELOC, ERCC2, ERCC3, GTF2F1, GTF2F2, GTF2H1, GTF2H3, GTF2H4, GTF2H5, ISYNA1, IWS1, LEO1, LOC478089, MLLT1, MLLT3, MNAT1, NCBP1, NELFA, NELFB, NELFCD, NELFE, PAF1, POLR2A, POLR2B, POLR2C, POLR2D, POLR2E, POLR2G, POLR2H, POLR2I, POLR2J, POLR2L, SKIC8, SSRP1, SUPT16H, SUPT4H1, SUPT5H, SUPT6H, TCEA1